EMBL GEMs Jeotgalibacillus soli Cunha et al 2012 P9: Transport, Inner Membrane
Organism: Jeotgalibacillus soli Cunha et al 2012 P9
89 reactions and 37 genes.
The model file names no subsystems; reactions are grouped by the subsystem or pathway that their identifiers have in BiGG, VMH, KEGG or MetaCyc, so a group may be only a fragment of its pathway.

reaction | equation | compartment | EC | gene rule | PMID
(R)-Propane-1,2-diol facilitated transport (periplasm) | (R)-Propane-1,2-diol [periplasm] <-> (R)-Propane-1,2-diol [cytosol] | several | - | - | -
2-Acyl-sn-glycero-3-phosphatidate (n-C12:0) transporter via facilitated diffusion (periplasm) | 2-dodecanoyl-sn-glycerol 3-phosphate [periplasm] -> 2-dodecanoyl-sn-glycerol 3-phosphate [cytosol] | several | - | - | -
2-Acyl-sn-glycero-3-phosphatidate (n-C16:1) transporter via facilitated diffusion (periplasm) | 2-hexadec-9-enoyl-sn-glycerol 3-phosphate [periplasm] -> 2-hexadec-9-enoyl-sn-glycerol 3-phosphate [cytosol] | several | - | - | -
2-Acyl-sn-glycero-3-phosphatidate (n-C18:0) transporter via facilitated diffusion (periplasm) | 2-octadecanoyl-sn-glycerol 3-phosphate [periplasm] -> 2-octadecanoyl-sn-glycerol 3-phosphate [cytosol] | several | - | - | -
2-Acyl-sn-glycero-3-phosphoethanolamine (n-C14:1) transporter via facilitated diffusion (periplasm) | 2-Acyl-sn-glycero-3-phosphoethanolamine (n-C14:1) [periplasm] -> 2-Acyl-sn-glycero-3-phosphoethanolamine (n-C14:1) [cytosol] | several | - | - | -
2-Acyl-sn-glycero-3-phosphoethanolamine (n-C16:0) transporter via facilitated diffusion (periplasm) | 2-Acyl-sn-glycero-3-phosphoethanolamine (n-C16:0) [periplasm] -> 2-Acyl-sn-glycero-3-phosphoethanolamine (n-C16:0) [cytosol] | several | - | - | -
2-Acyl-sn-glycero-3-phosphoethanolamine (n-C18:0) transporter via facilitated diffusion (periplasm) | 2-Acyl-sn-glycero-3-phosphoethanolamine (n-C18:0) [periplasm] -> 2-Acyl-sn-glycero-3-phosphoethanolamine (n-C18:0) [cytosol] | several | - | - | -
2-Acyl-sn-glycero-3-phosphoglycerol (n-C16:1) transporter via facilitated diffusion (periplasm) | 2-Acyl-sn-glycero-3-phosphoglycerol (n-C16:1) [periplasm] -> 2-Acyl-sn-glycero-3-phosphoglycerol (n-C16:1) [cytosol] | several | - | - | -
2DHGLCNkt tpp | H+ [periplasm] + 2-Dehydro-D-gluconate [periplasm] -> H+ [cytosol] + 2-Dehydro-D-gluconate [cytosol] | several | - | - | -
4-hydroxybenzoaldehyde transport in via proton symport  (periplasm) | H+ [periplasm] + 4-Hydroxybenzaldehyde [periplasm] -> H+ [cytosol] + 4-Hydroxybenzaldehyde [cytosol] | several | - | - | -
4 hydroxyphenylacetate transport in via proton symport periplasm | H+ [periplasm] + 4-Hydroxyphenylacetate [periplasm] -> H+ [cytosol] + 4-Hydroxyphenylacetate [cytosol] | several | - | WP_041086749.1 or WP_041089381.1 | -
Acetate reversible transport via proton symport (periplasm) | Acetate [periplasm] + H+ [periplasm] <-> Acetate [cytosol] + H+ [cytosol] | several | - | - | -
D-alanyl-D-alanine (DalaDala) transport via ABC system (periplasm) | ATP [cytosol] + H2O [cytosol] + D-Alanyl-D-alanine [periplasm] -> ADP [cytosol] + D-Alanyl-D-alanine [cytosol] + H+ [cytosol] + Phosphate [cytosol] | several | - | (WP_041086418.1 and WP_041090512.1 and WP_041090514.1 and WP_052474738.1 and WP_084220125.1) or (WP_041088394.1 and WP_041090512.1 and WP_041090514.1 and WP_052474738.1 and WP_084220125.1) | -
L-alanine transport in via proton symport (periplasm) | L-Alanine [periplasm] + H+ [periplasm] -> L-Alanine [cytosol] + H+ [cytosol] | several | - | WP_041087820.1 | -
L-alanine transport in via sodium symport (periplasm) | L-Alanine [periplasm] + Sodium [periplasm] -> L-Alanine [cytosol] + Sodium [cytosol] | several | - | WP_041088023.1 | -
L-aspartate transport in via proton symport (periplasm) | L-Aspartate [periplasm] + H+ [periplasm] -> L-Aspartate [cytosol] + H+ [cytosol] | several | - | WP_041087885.1 or WP_041088205.1 | -
Butanesulfonate transport via ABC system (periplasm) | ATP [cytosol] + H2O [cytosol] + Butanesulfonate [periplasm] -> ADP [cytosol] + Butanesulfonate [cytosol] + H+ [cytosol] + Phosphate [cytosol] | several | - | WP_041085566.1 and WP_041086053.1 and WP_052474494.1 | -
Benzoate transport in via proton symport (periplasm) | H+ [periplasm] + Benzoate [periplasm] -> H+ [cytosol] + Benzoate [cytosol] | several | - | WP_052474503.1 | -
Catechol transport via diffusion   periplasm | Catechol [periplasm] <-> Catechol [cytosol] | several | - | - | -
L-Cysteinylglycine (Cys-Gly) transport via ABC system (periplasm) | ATP [cytosol] + H2O [cytosol] + Cys-Gly [periplasm] -> ADP [cytosol] + Cys-Gly [cytosol] + H+ [cytosol] + Phosphate [cytosol] | several | - | (WP_041086418.1 and WP_041090512.1 and WP_041090514.1 and WP_052474738.1 and WP_084220125.1) or (WP_041088394.1 and WP_041090512.1 and WP_041090514.1 and WP_052474738.1 and WP_084220125.1) | -
CO2 transporter via diffusion (periplasm) | CO2 [periplasm] <-> CO2 [cytosol] | several | - | none (spontaneous) | -
Cytosine transport in via proton symport (periplasm) | Cytosine [periplasm] + H+ [periplasm] -> Cytosine [cytosol] + H+ [cytosol] | several | - | WP_041086422.1 | -
D-alanine transport in via proton symport (periplasm) | D-Alanine [periplasm] + H+ [periplasm] -> D-Alanine [cytosol] + H+ [cytosol] | several | - | WP_041087820.1 | -
D-arabinose transport via proton antiport (periplasm) | H+ [periplasm] + D Arabinose [cytosol] -> H+ [cytosol] + D Arabinose [periplasm] | several | - | WP_041089973.1 | -
Ethanesulfonate transport via ABC system (periplasm) | ATP [cytosol] + H2O [cytosol] + Ethanesulfonate [periplasm] -> ADP [cytosol] + Ethanesulfonate [cytosol] + H+ [cytosol] + Phosphate [cytosol] | several | - | WP_041085566.1 and WP_041086053.1 and WP_052474494.1 | -
Ethanol reversible transport via diffusion (periplasm) | Ethanol [periplasm] <-> Ethanol [cytosol] | several | - | none (spontaneous) | -
Fatty-acid--CoA ligase (isobutanoate transport via vectoral Co-A coupling) | ATP [cytosol] + CoA [cytosol] + H+ [periplasm] + Isobutyrate [periplasm] -> AMP [cytosol] + H+ [cytosol] + Diphosphate [cytosol] + Isobutyryl-CoA [cytosol] | several | - | WP_041087234.1 | -
Fatty-acid--CoA ligase (butanoate transport via vectoral Co-A coupling) | ATP [cytosol] + CoA [cytosol] + Butyrate (n-C4:0) [periplasm] + H+ [periplasm] -> AMP [cytosol] + Butanoyl-CoA [cytosol] + H+ [cytosol] + Diphosphate [cytosol] | several | - | WP_041087234.1 | -
Fatty-acid--CoA ligase (isovalerate transport via vectoral Co-A coupling) | ATP [cytosol] + CoA [cytosol] + H+ [periplasm] + 3-Methylbutanoic acid [periplasm] -> AMP [cytosol] + H+ [cytosol] + Diphosphate [cytosol] + Isovaleryl-CoA [cytosol] | several | - | WP_041087234.1 | -
D-fructuronate transport via proton symport, reversible (periplasm) | D-Fructuronate [periplasm] + H+ [periplasm] <-> D-Fructuronate [cytosol] + H+ [cytosol] | several | - | - | -
D-galacturonate transport via proton symport, reversible (periplasm) | D-Galacturonate [periplasm] + H+ [periplasm] <-> D-Galacturonate [cytosol] + H+ [cytosol] | several | - | WP_052474611.1 | -
D-gluconate transport via proton symport, reversible (periplasm) | D-Gluconate [periplasm] + H+ [periplasm] <-> D-Gluconate [cytosol] + H+ [cytosol] | several | - | WP_041085717.1 | -
D-glucuronate transport via proton symport, reversible (periplasm) | D-Glucuronate [periplasm] + H+ [periplasm] <-> D-Glucuronate [cytosol] + H+ [cytosol] | several | - | WP_052474611.1 | -
L-glutamate transport via proton symport, reversible (periplasm) | L-Glutamate [periplasm] + H+ [periplasm] <-> L-Glutamate [cytosol] + H+ [cytosol] | several | - | WP_041087885.1 or WP_041088205.1 | -
4-aminobutyrate/glutamate antiport (periplasm) | 4-Aminobutanoate [cytosol] + L-Glutamate [periplasm] <-> L-Glutamate [cytosol] + 4-Aminobutanoate [periplasm] | several | - | - | -
4-aminobutyrate transport in via proton symport (periplasm) | 4-Aminobutanoate [periplasm] + H+ [periplasm] -> 4-Aminobutanoate [cytosol] + H+ [cytosol] | several | - | WP_041087820.1 | -
Glycerol transport via channel (periplasm) | Glycerol [cytosol] <-> Glycerol [periplasm] | several | - | none (spontaneous) | -
Glycine transport in via proton symport (periplasm) | Glycine [periplasm] + H+ [periplasm] -> Glycine [cytosol] + H+ [cytosol] | several | - | WP_041087820.1 | -
Glycine transport in via sodium symport (periplasm) | Glycine [periplasm] + Sodium [periplasm] -> Glycine [cytosol] + Sodium [cytosol] | several | - | WP_041088023.1 | -
Guanine transport in via proton symport (periplasm) | Guanine [periplasm] + H+ [periplasm] -> Guanine [cytosol] + H+ [cytosol] | several | - | WP_041089863.1 | -
H2O transport via diffusion (periplasm) | H2O [periplasm] <-> H2O [cytosol] | several | - | none (spontaneous) | -
Hydrogen transport diffusion (periplasm) | H2 [periplasm] <-> H2 [cytosol] | several | - | none (spontaneous) | -
Hexanoate transport via proton symport, reversible (periplasm) | H+ [periplasm] + Hexanoate (n-C6:0) [periplasm] <-> H+ [cytosol] + Hexanoate (n-C6:0) [cytosol] | several | - | - | -
L-histidine reversible transport via proton symport (periplasm) | H+ [periplasm] + L-Histidine [periplasm] <-> H+ [cytosol] + L-Histidine [cytosol] | several | - | WP_041087820.1 | -
Hypoxanthine transport in via proton symport (periplasm) | H+ [periplasm] + Hypoxanthine [periplasm] -> H+ [cytosol] + Hypoxanthine [cytosol] | several | - | WP_041089863.1 | -
L-isoleucine reversible transport via proton symport (periplasm) | H+ [periplasm] + L-Isoleucine [periplasm] <-> H+ [cytosol] + L-Isoleucine [cytosol] | several | - | - | -
Isethionate transport via ABC system (periplasm) | ATP [cytosol] + H2O [cytosol] + Isethionic acid [periplasm] -> ADP [cytosol] + H+ [cytosol] + Isethionic acid [cytosol] + Phosphate [cytosol] | several | - | WP_041085566.1 and WP_041086053.1 and WP_052474494.1 | -
L-alanyl-L-glutamate transport in via proton symport (periplasm) | L-alanine-L-glutamate [periplasm] + H+ [periplasm] -> L-alanine-L-glutamate [cytosol] + H+ [cytosol] | several | - | WP_041086394.1 | -
L-cysteate transport via ABC system (periplasm) | ATP [cytosol] + H2O [cytosol] + L-Cysteate [periplasm] -> ADP [cytosol] + H+ [cytosol] + Phosphate [cytosol] + L-Cysteate [cytosol] | several | - | WP_041085566.1 and WP_041086053.1 and WP_052474494.1 | -
Melibiose transport in via antiport (periplasm) | Melibiose [cytosol] + H+ [periplasm] -> H+ [cytosol] + Melibiose [periplasm] | several | - | - | -
Methanol reversible transport via diffusion (periplasm) | Methanol [periplasm] <-> Methanol [cytosol] | several | - | none (spontaneous) | -
Methanesulfonate transport via ABC system (periplasm) | ATP [cytosol] + H2O [cytosol] + Methanesulfonate [periplasm] -> ADP [cytosol] + H+ [cytosol] + Methanesulfonate [cytosol] + Phosphate [cytosol] | several | - | WP_041085566.1 and WP_041086053.1 and WP_052474494.1 | -
Nickel transport out via antiport (periplasm) | Nickel [cytosol] + H+ [periplasm] + Potassium [periplasm] -> H+ [cytosol] + Potassium [cytosol] + Nickel [periplasm] | several | - | - | -
Oxalate:Formate antiporter (periplasm) | Formate [cytosol] + Oxalate [periplasm] <-> Oxalate [cytosol] + Formate [periplasm] | several | - | WP_041087990.1 | -
Phosphatidate transport via ABC system (n-C12:0, periplasm) | ATP [cytosol] + H2O [cytosol] + 1,2-didodecanoyl-sn-glycerol 3-phosphate [cytosol] -> ADP [cytosol] + H+ [cytosol] + Phosphate [cytosol] + 1,2-didodecanoyl-sn-glycerol 3-phosphate [periplasm] | several | - | WP_041086637.1 or WP_041088062.1 | -
Phosphatidate transport via ABC system (n-C14:0, periplasm) | ATP [cytosol] + H2O [cytosol] + 1,2-ditetradecanoyl-sn-glycerol 3-phosphate [cytosol] -> ADP [cytosol] + H+ [cytosol] + Phosphate [cytosol] + 1,2-ditetradecanoyl-sn-glycerol 3-phosphate [periplasm] | several | - | WP_041086637.1 or WP_041088062.1 | -
Phosphatidate transport via ABC system (n-C16:0, periplasm) | ATP [cytosol] + H2O [cytosol] + 1,2-dihexadecanoyl-sn-glycerol 3-phosphate [cytosol] -> ADP [cytosol] + H+ [cytosol] + Phosphate [cytosol] + 1,2-dihexadecanoyl-sn-glycerol 3-phosphate [periplasm] | several | - | WP_041086637.1 or WP_041088062.1 | -
Phosphatidate transport via ABC system (n-C16:1, periplasm) | ATP [cytosol] + H2O [cytosol] + 1,2-dihexadec-9-enoyl-sn-glycerol 3-phosphate [cytosol] -> ADP [cytosol] + H+ [cytosol] + Phosphate [cytosol] + 1,2-dihexadec-9-enoyl-sn-glycerol 3-phosphate [periplasm] | several | - | WP_041086637.1 or WP_041088062.1 | -
Phosphatidate transport via ABC system (n-C18:0, periplasm) | ATP [cytosol] + H2O [cytosol] + 1,2-dioctadecanoyl-sn-glycerol 3-phosphate [cytosol] -> ADP [cytosol] + H+ [cytosol] + Phosphate [cytosol] + 1,2-dioctadecanoyl-sn-glycerol 3-phosphate [periplasm] | several | - | WP_041086637.1 or WP_041088062.1 | -
Phosphatidate transport via ABC system (n-C18:1, periplasm) | ATP [cytosol] + H2O [cytosol] + 1,2-dioctadec-11-enoyl-sn-glycerol 3-phosphate [cytosol] -> ADP [cytosol] + H+ [cytosol] + Phosphate [cytosol] + 1,2-dioctadec-11-enoyl-sn-glycerol 3-phosphate [periplasm] | several | - | WP_041086637.1 or WP_041088062.1 | -
Phosphatidylethanolamine transport via ABC system (n-C12:0, periplasm) | ATP [cytosol] + H2O [cytosol] + Phosphatidylethanolamine (didodecanoyl, n-C12:0) [cytosol] -> ADP [cytosol] + H+ [cytosol] + Phosphate [cytosol] + Phosphatidylethanolamine (didodecanoyl, n-C12:0) [periplasm] | several | - | WP_041086637.1 or WP_041088062.1 | -
Phosphatidylethanolamine transport via ABC system (n-C14:0, periplasm) | ATP [cytosol] + H2O [cytosol] + Phosphatidylethanolamine (ditetradecanoyl, n-C14:0) [cytosol] -> ADP [cytosol] + H+ [cytosol] + Phosphate [cytosol] + Phosphatidylethanolamine (ditetradecanoyl, n-C14:0) [periplasm] | several | - | WP_041086637.1 or WP_041088062.1 | -
Phosphatidylethanolamine transport via ABC system (n-C14:1, periplasm) | ATP [cytosol] + H2O [cytosol] + Phosphatidylethanolamine (ditetradec-7-enoyl, n-C14:1) [cytosol] -> ADP [cytosol] + H+ [cytosol] + Phosphate [cytosol] + Phosphatidylethanolamine (ditetradec-7-enoyl, n-C14:1) [periplasm] | several | - | WP_041086637.1 or WP_041088062.1 | -
Phosphatidylethanolamine transport via ABC system (n-C16:0, periplasm) | ATP [cytosol] + H2O [cytosol] + Phosphatidylethanolamine (dihexadecanoyl, n-C16:0) [cytosol] -> ADP [cytosol] + H+ [cytosol] + Phosphate [cytosol] + Phosphatidylethanolamine (dihexadecanoyl, n-C16:0) [periplasm] | several | - | WP_041086637.1 or WP_041088062.1 | -
Phosphatidylethanolamine transport via ABC system (n-C18:0, periplasm) | ATP [cytosol] + H2O [cytosol] + Phosphatidylethanolamine (dioctadecanoyl, n-C18:0) [cytosol] -> ADP [cytosol] + H+ [cytosol] + Phosphate [cytosol] + Phosphatidylethanolamine (dioctadecanoyl, n-C18:0) [periplasm] | several | - | WP_041086637.1 or WP_041088062.1 | -
Phosphatidylethanolamine transport via ABC system (n-C18:1, periplasm) | ATP [cytosol] + H2O [cytosol] + Phosphatidylethanolamine (dioctadec-11-enoyl, n-C18:1) [cytosol] -> ADP [cytosol] + H+ [cytosol] + Phosphate [cytosol] + Phosphatidylethanolamine (dioctadec-11-enoyl, n-C18:1) [periplasm] | several | - | WP_041086637.1 or WP_041088062.1 | -
Phosphatidylglycerol transport via ABC system (n-C16:1, periplasm) | ATP [cytosol] + H2O [cytosol] + Phosphatidylglycerol (dihexadec-9-enoyl, n-C16:1) [cytosol] -> ADP [cytosol] + H+ [cytosol] + Phosphate [cytosol] + Phosphatidylglycerol (dihexadec-9-enoyl, n-C16:1) [periplasm] | several | - | WP_041086637.1 or WP_041088062.1 | -
Protoheme transport via ABC system (periplasm) | ATP [cytosol] + H2O [cytosol] + Protoheme [cytosol] -> ADP [cytosol] + H+ [cytosol] + Phosphate [cytosol] + Protoheme [periplasm] | several | 3.6.3.41 | WP_041090405.1 and WP_041090409.1 and WP_041090410.1 | -
Propanal transport via channel (periplasm) | Propanal [cytosol] <-> Propanal [periplasm] | several | - | - | -
Na+/Propionate symporter (periplasm) | Sodium [periplasm] + Propionate (n-C3:0) [periplasm] -> Sodium [cytosol] + Propionate (n-C3:0) [cytosol] | several | - | - | -
3-phenylpropionate transport via proton symport, reversible (periplasm) | H+ [periplasm] + Phenylpropanoate [periplasm] <-> H+ [cytosol] + Phenylpropanoate [cytosol] | several | - | WP_084219654.1 | -
L-Prolinylglycine (Pro-Gly) transport via ABC system (periplasm) | ATP [cytosol] + H2O [cytosol] + L-Prolinylglycine [periplasm] -> ADP [cytosol] + H+ [cytosol] + Phosphate [cytosol] + L-Prolinylglycine [cytosol] | several | - | (WP_041086418.1 and WP_041090512.1 and WP_041090514.1 and WP_052474738.1 and WP_084220125.1) or (WP_041088394.1 and WP_041090512.1 and WP_041090514.1 and WP_052474738.1 and WP_084220125.1) | -
Pyruvate reversible transport via proton symport (periplasm) | H+ [periplasm] + Pyruvate [periplasm] <-> H+ [cytosol] + Pyruvate [cytosol] | several | - | - | -
L-serine reversible transport via proton symport (periplasm) | H+ [periplasm] + L-Serine [periplasm] <-> H+ [cytosol] + L-Serine [cytosol] | several | - | - | -
L-serine via sodium symport (periplasm) | Sodium [periplasm] + L-Serine [periplasm] -> Sodium [cytosol] + L-Serine [cytosol] | several | - | WP_041086002.1 | -
Sucrose transport via PEP:Pyr  (periplasm) | Phosphoenolpyruvate [cytosol] + Sucrose [periplasm] -> Pyruvate [cytosol] + Sucrose 6-phosphate [cytosol] | several | - | WP_041087038.1 | -
Sulfoacetate transport via ABC system (periplasm) | ATP [cytosol] + H2O [cytosol] + Sulfoacetate [periplasm] -> ADP [cytosol] + H+ [cytosol] + Phosphate [cytosol] + Sulfoacetate [cytosol] | several | - | WP_041085566.1 and WP_041086053.1 and WP_052474494.1 | -
Taurine transport via ABC system (periplasm) | ATP [cytosol] + H2O [cytosol] + Taurine [periplasm] -> ADP [cytosol] + H+ [cytosol] + Phosphate [cytosol] + Taurine [cytosol] | several | 3.6.3.36 | WP_041085566.1 and WP_041086053.1 and WP_052474494.1 | -
L-threonine reversible transport via proton symport (periplasm) | H+ [periplasm] + L-Threonine [periplasm] <-> H+ [cytosol] + L-Threonine [cytosol] | several | - | - | -
L-threonine  via sodium symport (periplasm) | Sodium [periplasm] + L-Threonine [periplasm] -> Sodium [cytosol] + L-Threonine [cytosol] | several | - | WP_041086002.1 | -
Toluene transport via diffusion | Toluene [periplasm] <-> Toluene [cytosol] | several | - | - | -
L-tyrosine reversible transport via proton symport (periplasm) | H+ [periplasm] + L-Tyrosine [periplasm] <-> H+ [cytosol] + L-Tyrosine [cytosol] | several | - | WP_041087820.1 or WP_041089584.1 | -
UHBZ1t LPAREN pp RPAREN | H+ [periplasm] + 4-Hydroxybenzoate [periplasm] <-> 4-Hydroxybenzoate [cytosol] + H+ [cytosol] | several | - | - | -
L-valine reversible transport via proton symport (periplasm) | H+ [periplasm] + L-Valine [periplasm] <-> H+ [cytosol] + L-Valine [cytosol] | several | - | - | -
L-cysteine export via ABC system (cytoplasm to periplasm) | ATP [cytosol] + L-Cysteine [cytosol] + H2O [cytosol] -> ADP [cytosol] + H+ [cytosol] + Phosphate [cytosol] + L-Cysteine [periplasm] | several | 3.6.3.21 | WP_041085583.1 and WP_041085586.1 | -
L-cysteine uptake via ABC system (periplasm) | ATP [cytosol] + H2O [cytosol] + L-Cysteine [periplasm] -> ADP [cytosol] + L-Cysteine [cytosol] + H+ [cytosol] + Phosphate [cytosol] | several | 3.6.3.21 | - | -
L-cysteine export via facilitated transport | L-Cysteine [cytosol] -> L-Cysteine [periplasm] | several | - | WP_041086927.1 | -
Glutathione export via ABC system (cytoplasm to periplasm) | ATP [cytosol] + Reduced glutathione [cytosol] + H2O [cytosol] -> ADP [cytosol] + H+ [cytosol] + Phosphate [cytosol] + Reduced glutathione [periplasm] | several | - | WP_041089292.1 or (WP_041085583.1 and WP_041085586.1) | -
Reduced glutathione via ABC system (periplasm) | ATP [cytosol] + H2O [cytosol] + Reduced glutathione [periplasm] -> ADP [cytosol] + Reduced glutathione [cytosol] + H+ [cytosol] + Phosphate [cytosol] | several | - | - | -